One subsystem of ecHepG2 (ecModels, ecHepG2), a genome-scale metabolic model of Homo sapiens: 127 reactions and 54 genes.

1. (arm)
   ethanol + NAD+ => pmet_HMR_3905  (cytosol)
   Genes: ADHFE1 or ADH6 or PTGR3 or ADH5 or ADH4

2. (No1)
   pmet_HMR_3905 [cytosol] + 0.0064977 prot_Q8IWW8 [extracellular] => acetaldehyde [cytosol] + H+ [cytosol] + NADH [cytosol]
   Genes: ADHFE1

3. (arm)
   acetaldehyde + H2O + NADP+ => pmet_HMR_4283  (cytosol)
   Genes: ALDH3B1 or ALDH3A1

4. (No1)
   pmet_HMR_4283 [cytosol] + 7.1592e-06 prot_P43353 [extracellular] => acetate [cytosol] + H+ [cytosol] + NADPH [cytosol]
   Genes: ALDH3B1

5. (No1)
   acetate [cytosol] + ATP [cytosol] + CoA [cytosol] + 2.9551e-08 prot_Q9NR19 [extracellular] => acetyl-CoA [cytosol] + AMP [cytosol] + PPi [cytosol]
   Genes: ACSS2

6. (No1)
   acetate [cytosol] + ATP [cytosol] + 2.9551e-08 prot_Q9NR19 [extracellular] => acetyl adenylate [cytosol] + PPi [cytosol]
   Genes: ACSS2

7. (No1)
   acetyl adenylate [cytosol] + CoA [cytosol] + 1.917e-06 prot_Q9NR19 [extracellular] => acetyl-CoA [cytosol] + AMP [cytosol]
   Genes: ACSS2

8. (No2)
   pmet_HMR_4283 [cytosol] + 7.1592e-06 prot_P30838 [extracellular] => acetate [cytosol] + H+ [cytosol] + NADPH [cytosol]
   Genes: ALDH3A1

9. (No2)
   pmet_HMR_3905 [cytosol] + 9.0481e-06 prot_P28332 [extracellular] => acetaldehyde [cytosol] + H+ [cytosol] + NADH [cytosol]
   Genes: ADH6

10. (No3)
   pmet_HMR_3905 [cytosol] + 0.00057249 prot_Q8N4Q0 [extracellular] => acetaldehyde [cytosol] + H+ [cytosol] + NADH [cytosol]
   Genes: PTGR3

11. (No4)
   pmet_HMR_3905 [cytosol] + 1.5288e-07 prot_P11766 [extracellular] => acetaldehyde [cytosol] + H+ [cytosol] + NADH [cytosol]
   Genes: ADH5

12. (No5)
   pmet_HMR_3905 [cytosol] + 9.0481e-06 prot_P08319 [extracellular] => acetaldehyde [cytosol] + H+ [cytosol] + NADH [cytosol]
   Genes: ADH4

13. (No1)
   ethanol [cytosol] + NADP+ [cytosol] + 2.0839e-07 prot_P14550 [extracellular] => acetaldehyde [cytosol] + H+ [cytosol] + NADPH [cytosol]
   Genes: AKR1A1

14. (arm)
   CoA + NAD+ + pyruvate => pmet_HMR_4137  (mitochondria)
   Genes: DLD or PDHX or PDHA1 or DLAT or PDHB

15. (No1)
   pmet_HMR_4137 [mitochondria] + 4.8393e-07 prot_P09622 [extracellular] => acetyl-CoA [mitochondria] + CO2 [mitochondria] + H+ [mitochondria] + NADH [mitochondria]
   Genes: DLD

16. (No2)
   pmet_HMR_4137 [mitochondria] + 4.8393e-07 prot_O00330 [extracellular] => acetyl-CoA [mitochondria] + CO2 [mitochondria] + H+ [mitochondria] + NADH [mitochondria]
   Genes: PDHX

17. (No3)
   pmet_HMR_4137 [mitochondria] + 3.9739e-06 prot_P08559 [extracellular] => acetyl-CoA [mitochondria] + CO2 [mitochondria] + H+ [mitochondria] + NADH [mitochondria]
   Genes: PDHA1

18. (No4)
   pmet_HMR_4137 [mitochondria] + 4.2955e-06 prot_P10515 [extracellular] => acetyl-CoA [mitochondria] + CO2 [mitochondria] + H+ [mitochondria] + NADH [mitochondria]
   Genes: DLAT

19. (No5)
   pmet_HMR_4137 [mitochondria] + 3.9739e-06 prot_P11177 [extracellular] => acetyl-CoA [mitochondria] + CO2 [mitochondria] + H+ [mitochondria] + NADH [mitochondria]
   Genes: PDHB

20. (arm)
   acetaldehyde + H2O + NAD+ => pmet_HMR_8357  (mitochondria)
   Genes: ALDH3A2 or ALDH2 or ALDH1B1 or ALDH9A1 or ALDH7A1

21. (No1)
   pmet_HMR_8357 [mitochondria] + 1.41e-05 prot_P51648 [extracellular] => acetate [mitochondria] + H+ [mitochondria] + NADH [mitochondria]
   Genes: ALDH3A2

22. (arm)
   acetate + ATP + CoA => pmet_HMR_4099  (mitochondria)
   Genes: ACSS3 or ACSS1

23. (No1)
   pmet_HMR_4099 [mitochondria] + 2.9551e-08 prot_Q9H6R3 [extracellular] => acetyl-CoA [mitochondria] + AMP [mitochondria] + PPi [mitochondria]
   Genes: ACSS3

24. (No2)
   pmet_HMR_4099 [mitochondria] + 2.9551e-08 prot_Q9NUB1 [extracellular] => acetyl-CoA [mitochondria] + AMP [mitochondria] + PPi [mitochondria]
   Genes: ACSS1

25. (No2)
   pmet_HMR_8357 [mitochondria] + 1.41e-05 prot_P05091 [extracellular] => acetate [mitochondria] + H+ [mitochondria] + NADH [mitochondria]
   Genes: ALDH2

26. (No3)
   pmet_HMR_8357 [mitochondria] + 1.41e-05 prot_P30837 [extracellular] => acetate [mitochondria] + H+ [mitochondria] + NADH [mitochondria]
   Genes: ALDH1B1

27. (No4)
   pmet_HMR_8357 [mitochondria] + 1.41e-05 prot_P49189 [extracellular] => acetate [mitochondria] + H+ [mitochondria] + NADH [mitochondria]
   Genes: ALDH9A1

28. (No5)
   pmet_HMR_8357 [mitochondria] + 1.41e-05 prot_P49419 [extracellular] => acetate [mitochondria] + H+ [mitochondria] + NADH [mitochondria]
   Genes: ALDH7A1

29. (No1)
   H2O [cytosol] + methylglyoxal [cytosol] + NADP+ [cytosol] + 0.00057249 prot_Q8N4Q0 [extracellular] => H+ [cytosol] + NADPH [cytosol] + pyruvate [cytosol]
   Genes: PTGR3

30. (arm)
   H+ + NADH + pyruvate => pmet_HMR_4388  (cytosol)
   Genes: LDHB or UEVLD

31. (No1)
   1.0046e-06 prot_P07195 [extracellular] + pmet_HMR_4388 [cytosol] => L-lactate [cytosol] + NAD+ [cytosol]
   Genes: LDHB

32. (reversible) (arm)
   L-lactate + NAD+ => pmet_HMR_4388_REV  (cytosol)
   Genes: LDHB or UEVLD

33. (reversible) (No1)
   4.6296e-06 prot_P07195 [extracellular] + pmet_HMR_4388_REV [cytosol] => H+ [cytosol] + NADH [cytosol] + pyruvate [cytosol]
   Genes: LDHB

34. (reversible) (No2)
   4.6296e-06 prot_Q8IX04 [extracellular] + pmet_HMR_4388_REV [cytosol] => H+ [cytosol] + NADH [cytosol] + pyruvate [cytosol]
   Genes: UEVLD

35. (No2)
   1.0046e-06 prot_Q8IX04 [extracellular] + pmet_HMR_4388 [cytosol] => L-lactate [cytosol] + NAD+ [cytosol]
   Genes: UEVLD

36. (No1)
   glucose-6-phosphate [endoplasmic reticulum] + H2O [endoplasmic reticulum] + 2.989e-06 prot_Q9BUM1 [extracellular] => glucose [endoplasmic reticulum] + Pi [endoplasmic reticulum]
   Genes: G6PC3

37. (arm)
   lipoamide + pyruvate => pmet_HMR_6410  (mitochondria)
   Genes: PDHA1 or PDHB

38. (No1)
   3.9739e-06 prot_P08559 [extracellular] + pmet_HMR_6410 [mitochondria] => CO2 [mitochondria] + S-acetyldihydrolipoamide [mitochondria]
   Genes: PDHA1

39. (No1)
   CoA [mitochondria] + S-acetyldihydrolipoamide [mitochondria] + 4.2955e-06 prot_P10515 [extracellular] => acetyl-CoA [mitochondria] + dihydrolipoamide [mitochondria]
   Genes: DLAT

40. (No2)
   3.9739e-06 prot_P11177 [extracellular] + pmet_HMR_6410 [mitochondria] => CO2 [mitochondria] + S-acetyldihydrolipoamide [mitochondria]
   Genes: PDHB

41. (No1)
   ethanol [peroxisome] + H2O2 [peroxisome] + 1.2801e-09 prot_P04040 [extracellular] => acetaldehyde [peroxisome] + 2 H2O [peroxisome]
   Genes: CAT

42. (arm)
   H+ + NADH + pyruvate => pmet_HMR_4281  (peroxisome)
   Genes: LDHB or UEVLD

43. (No1)
   pmet_HMR_4281 [peroxisome] + 1.0046e-06 prot_P07195 [extracellular] => L-lactate [peroxisome] + NAD+ [peroxisome]
   Genes: LDHB

44. (reversible) (arm)
   L-lactate + NAD+ => pmet_HMR_4281_REV  (peroxisome)
   Genes: LDHB or UEVLD

45. (reversible) (No1)
   4.6296e-06 prot_P07195 [extracellular] + pmet_HMR_4281_REV [peroxisome] => H+ [peroxisome] + NADH [peroxisome] + pyruvate [peroxisome]
   Genes: LDHB

46. (reversible) (No2)
   4.6296e-06 prot_Q8IX04 [extracellular] + pmet_HMR_4281_REV [peroxisome] => H+ [peroxisome] + NADH [peroxisome] + pyruvate [peroxisome]
   Genes: UEVLD

47. (No2)
   pmet_HMR_4281 [peroxisome] + 1.0046e-06 prot_Q8IX04 [extracellular] => L-lactate [peroxisome] + NAD+ [peroxisome]
   Genes: UEVLD

48. (arm)
   ATP + fructose-6-phosphate => pmet_HMR_4379  (cytosol)
   Genes: PFKP or PFKL or PFKM or CFAP410

49. (No1)
   pmet_HMR_4379 [cytosol] + 7.7809e-07 prot_Q01813 [extracellular] => ADP [cytosol] + fructose-1,6-bisphosphate [cytosol]
   Genes: PFKP

50. (reversible) (arm)
   fructose-1,6-bisphosphate => pmet_HMR_4375_REV  (cytosol)
   Genes: ALDOC or ALDOA

51. (reversible) (No1)
   4.6529e-06 prot_P09972 [extracellular] + pmet_HMR_4375_REV [cytosol] => DHAP [cytosol] + GAP [cytosol]
   Genes: ALDOC

52. (arm)
   DHAP + erythrose-4-phosphate => pmet_HMR_4355  (cytosol)
   Genes: ALDOC or ALDOA

53. (No1)
   pmet_HMR_4355 [cytosol] + 4.6529e-06 prot_P09972 [extracellular] => sedoheptulose-1,7-bisphosphate [cytosol]
   Genes: ALDOC

54. (No2)
   pmet_HMR_4355 [cytosol] + 4.6529e-06 prot_P04075 [extracellular] => sedoheptulose-1,7-bisphosphate [cytosol]
   Genes: ALDOA

55. (arm)
   DHAP + GAP => pmet_HMR_4375  (cytosol)
   Genes: ALDOC or ALDOA

56. (No1)
   4.6529e-06 prot_P09972 [extracellular] + pmet_HMR_4375 [cytosol] => fructose-1,6-bisphosphate [cytosol]
   Genes: ALDOC

57. (No2)
   4.6529e-06 prot_P04075 [extracellular] + pmet_HMR_4375 [cytosol] => fructose-1,6-bisphosphate [cytosol]
   Genes: ALDOA

58. (No1)
   DHAP [cytosol] + 2.9064e-08 prot_P60174 [extracellular] => GAP [cytosol]
   Genes: TPI1

59. (reversible) (No1)
   GAP [cytosol] + NAD+ [cytosol] + Pi [cytosol] + 1.3959e-06 prot_P04406 [extracellular] => 1,3-bisphospho-D-glycerate [cytosol] + H+ [cytosol] + NADH [cytosol]
   Genes: GAPDH

60. (arm)
   1,3-bisphospho-D-glycerate + ADP => pmet_HMR_4368  (cytosol)
   Genes: PGK1 or MIA3

61. (No1)
   pmet_HMR_4368 [cytosol] + 1.055e-07 prot_P00558 [extracellular] => 3-phospho-D-glycerate [cytosol] + ATP [cytosol]
   Genes: PGK1

62. (reversible) (arm)
   3-phospho-D-glycerate => pmet_HMR_4365_REV  (cytosol)
   Genes: PGAM1 or BPGM or PGAM4

63. (reversible) (No1)
   5.2411e-07 prot_P18669 [extracellular] + pmet_HMR_4365_REV [cytosol] => 2-phospho-D-glycerate [cytosol]
   Genes: PGAM1

64. (arm)
   2-phospho-D-glycerate => pmet_HMR_4363  (cytosol)
   Genes: ENO1 or ENO3 or ENO2

65. (No1)
   pmet_HMR_4363 [cytosol] + 3.4008e-06 prot_P06733 [extracellular] => H2O [cytosol] + PEP [cytosol]
   Genes: ENO1

66. (arm)
   ADP + PEP => pmet_HMR_4358  (cytosol)
   Genes: PKM or TMEM54 or PKLR or HCN3

67. (No1)
   pmet_HMR_4358 [cytosol] + 5.8357e-06 prot_P14618 [extracellular] => ATP [cytosol] + pyruvate [cytosol]
   Genes: PKM

68. (No2)
   pmet_HMR_4358 [cytosol] + 5.8357e-06 prot_Q969K7 [extracellular] => ATP [cytosol] + pyruvate [cytosol]
   Genes: TMEM54

69. (No3)
   pmet_HMR_4358 [cytosol] + 5.8357e-06 prot_P30613 [extracellular] => ATP [cytosol] + pyruvate [cytosol]
   Genes: PKLR

70. (No4)
   pmet_HMR_4358 [cytosol] + 5.8357e-06 prot_Q9P1Z3 [extracellular] => ATP [cytosol] + pyruvate [cytosol]
   Genes: HCN3

71. (reversible) (arm)
   H2O + PEP => pmet_HMR_4363_REV  (cytosol)
   Genes: ENO1 or ENO3 or ENO2

72. (reversible) (No1)
   3.4008e-06 prot_P06733 [extracellular] + pmet_HMR_4363_REV [cytosol] => 2-phospho-D-glycerate [cytosol]
   Genes: ENO1

73. (arm)
   2-phospho-D-glycerate => pmet_HMR_4365  (cytosol)
   Genes: PGAM1 or BPGM or PGAM4

74. (No1)
   pmet_HMR_4365 [cytosol] + 0.075075 prot_P18669 [extracellular] => 3-phospho-D-glycerate [cytosol]
   Genes: PGAM1

75. (reversible) (arm)
   3-phospho-D-glycerate + ATP => pmet_HMR_4368_REV  (cytosol)
   Genes: PGK1 or MIA3

76. (reversible) (No1)
   3.3347e-07 prot_P00558 [extracellular] + pmet_HMR_4368_REV [cytosol] => 1,3-bisphospho-D-glycerate [cytosol] + ADP [cytosol]
   Genes: PGK1

77. (arm)
   1,3-bisphospho-D-glycerate + H2O => pmet_HMR_4370  (cytosol)
   Genes: ACYP1 or ACYP2

78. (No1)
   pmet_HMR_4370 [cytosol] + 1.9562e-07 prot_P07311 [extracellular] => 3-phospho-D-glycerate [cytosol] + Pi [cytosol]
   Genes: ACYP1

79. (No2)
   pmet_HMR_4370 [cytosol] + 1.9562e-07 prot_P14621 [extracellular] => 3-phospho-D-glycerate [cytosol] + Pi [cytosol]
   Genes: ACYP2

80. (arm)
   1,3-bisphospho-D-glycerate => pmet_HMR_4371  (cytosol)
   Genes: PGAM1 or BPGM or PGAM4

81. (No1)
   0.075075 prot_P18669 [extracellular] + pmet_HMR_4371 [cytosol] => 2,3-bisphospho-D-glycerate [cytosol]
   Genes: PGAM1

82. (No1)
   2,3-bisphospho-D-glycerate [cytosol] + H2O [cytosol] + 0.075075 prot_P07738 [extracellular] => 3-phospho-D-glycerate [cytosol] + Pi [cytosol]
   Genes: BPGM

83. (No2)
   0.075075 prot_P07738 [extracellular] + pmet_HMR_4371 [cytosol] => 2,3-bisphospho-D-glycerate [cytosol]
   Genes: BPGM

84. (No3)
   0.075075 prot_Q8N0Y7 [extracellular] + pmet_HMR_4371 [cytosol] => 2,3-bisphospho-D-glycerate [cytosol]
   Genes: PGAM4

85. (No1)
   1,3-bisphospho-D-glycerate [cytosol] + H+ [cytosol] + NADH [cytosol] + 3.7742e-06 prot_P04406 [extracellular] => GAP [cytosol] + NAD+ [cytosol] + Pi [cytosol]
   Genes: GAPDH

86. (reversible) (No1)
   GAP [cytosol] + 2.9064e-08 prot_P60174 [extracellular] => DHAP [cytosol]
   Genes: TPI1

87. (reversible) (No2)
   3.3347e-07 prot_Q5JRA6 [extracellular] + pmet_HMR_4368_REV [cytosol] => 1,3-bisphospho-D-glycerate [cytosol] + ADP [cytosol]
   Genes: MIA3

88. (No2)
   pmet_HMR_4365 [cytosol] + 0.075075 prot_P07738 [extracellular] => 3-phospho-D-glycerate [cytosol]
   Genes: BPGM

89. (No3)
   pmet_HMR_4365 [cytosol] + 0.075075 prot_Q8N0Y7 [extracellular] => 3-phospho-D-glycerate [cytosol]
   Genes: PGAM4

90. (reversible) (No2)
   3.4008e-06 prot_P13929 [extracellular] + pmet_HMR_4363_REV [cytosol] => 2-phospho-D-glycerate [cytosol]
   Genes: ENO3

91. (reversible) (No3)
   3.4008e-06 prot_P09104 [extracellular] + pmet_HMR_4363_REV [cytosol] => 2-phospho-D-glycerate [cytosol]
   Genes: ENO2

92. (No2)
   pmet_HMR_4363 [cytosol] + 3.4008e-06 prot_P13929 [extracellular] => H2O [cytosol] + PEP [cytosol]
   Genes: ENO3

93. (No3)
   pmet_HMR_4363 [cytosol] + 3.4008e-06 prot_P09104 [extracellular] => H2O [cytosol] + PEP [cytosol]
   Genes: ENO2

94. (reversible) (No2)
   5.2411e-07 prot_P07738 [extracellular] + pmet_HMR_4365_REV [cytosol] => 2-phospho-D-glycerate [cytosol]
   Genes: BPGM

95. (reversible) (No3)
   5.2411e-07 prot_Q8N0Y7 [extracellular] + pmet_HMR_4365_REV [cytosol] => 2-phospho-D-glycerate [cytosol]
   Genes: PGAM4

96. (No2)
   pmet_HMR_4368 [cytosol] + 1.055e-07 prot_Q5JRA6 [extracellular] => 3-phospho-D-glycerate [cytosol] + ATP [cytosol]
   Genes: MIA3

97. (reversible) (No2)
   4.6529e-06 prot_P04075 [extracellular] + pmet_HMR_4375_REV [cytosol] => DHAP [cytosol] + GAP [cytosol]
   Genes: ALDOA

98. (No2)
   pmet_HMR_4379 [cytosol] + 7.7809e-07 prot_P17858 [extracellular] => ADP [cytosol] + fructose-1,6-bisphosphate [cytosol]
   Genes: PFKL

99. (No3)
   pmet_HMR_4379 [cytosol] + 7.7809e-07 prot_P08237 [extracellular] => ADP [cytosol] + fructose-1,6-bisphosphate [cytosol]
   Genes: PFKM

100. (No4)
   pmet_HMR_4379 [cytosol] + 7.7809e-07 prot_O43822 [extracellular] => ADP [cytosol] + fructose-1,6-bisphosphate [cytosol]
   Genes: CFAP410

101. (arm)
   fructose-6-phosphate + UTP => pmet_HMR_4301  (cytosol)
   Genes: PFKP or PFKL or PFKM or CFAP410

102. (No1)
   7.7809e-07 prot_Q01813 [extracellular] + pmet_HMR_4301 [cytosol] => fructose-1,6-bisphosphate [cytosol] + UDP [cytosol]
   Genes: PFKP

103. (No2)
   7.7809e-07 prot_P17858 [extracellular] + pmet_HMR_4301 [cytosol] => fructose-1,6-bisphosphate [cytosol] + UDP [cytosol]
   Genes: PFKL

104. (No3)
   7.7809e-07 prot_P08237 [extracellular] + pmet_HMR_4301 [cytosol] => fructose-1,6-bisphosphate [cytosol] + UDP [cytosol]
   Genes: PFKM

105. (No4)
   7.7809e-07 prot_O43822 [extracellular] + pmet_HMR_4301 [cytosol] => fructose-1,6-bisphosphate [cytosol] + UDP [cytosol]
   Genes: CFAP410

106. (No1)
   fructose-6-phosphate [cytosol] + 8.3417e-08 prot_P06744 [extracellular] => glucose-6-phosphate [cytosol]
   Genes: GPI

107. (reversible) (No1)
   glucose-6-phosphate [cytosol] + 8.3417e-08 prot_P06744 [extracellular] => fructose-6-phosphate [cytosol]
   Genes: GPI

108. (reversible) (No1)
   fructose-6-phosphate [cytosol] + 8.3417e-08 prot_P06744 [extracellular] => beta-D-glucose-6-phosphate [cytosol]
   Genes: GPI

109. (No1)
   beta-D-glucose-6-phosphate [cytosol] + 8.3417e-08 prot_P06744 [extracellular] => glucose-6-phosphate [cytosol]
   Genes: GPI

110. (reversible) (arm)
   glucose-6-phosphate => pmet_HMR_4396_REV  (cytosol)
   Genes: PGM1 or PGM2

111. (reversible) (No1)
   1.6751e-07 prot_P36871 [extracellular] + pmet_HMR_4396_REV [cytosol] => glucose-1-phosphate [cytosol]
   Genes: PGM1

112. (arm)
   glucose-1-phosphate => pmet_HMR_4396  (cytosol)
   Genes: PGM1 or PGM2

113. (No1)
   pmet_HMR_4396 [cytosol] + 1.6751e-07 prot_P36871 [extracellular] => glucose-6-phosphate [cytosol]
   Genes: PGM1

114. (reversible) (No1)
   glucose-6-phosphate [cytosol] + 8.3417e-08 prot_P06744 [extracellular] => beta-D-glucose-6-phosphate [cytosol]
   Genes: GPI

115. (No1)
   beta-D-glucose-6-phosphate [cytosol] + 8.3417e-08 prot_P06744 [extracellular] => fructose-6-phosphate [cytosol]
   Genes: GPI

116. (No2)
   pmet_HMR_4396 [cytosol] + 1.6751e-07 prot_Q96G03 [extracellular] => glucose-6-phosphate [cytosol]
   Genes: PGM2

117. (reversible) (No2)
   1.6751e-07 prot_Q96G03 [extracellular] + pmet_HMR_4396_REV [cytosol] => glucose-1-phosphate [cytosol]
   Genes: PGM2

118. (arm)
   ATP + glucose => pmet_HMR_4394  (cytosol)
   Genes: HKDC1 or ADPGK or HK2

119. (No1)
   pmet_HMR_4394 [cytosol] + 4.4587e-06 prot_Q2TB90 [extracellular] => ADP [cytosol] + glucose-6-phosphate [cytosol]
   Genes: HKDC1

120. (No2)
   pmet_HMR_4394 [cytosol] + 2.3946e-06 prot_Q9BRR6 [extracellular] => ADP [cytosol] + glucose-6-phosphate [cytosol]
   Genes: ADPGK

121. (No3)
   pmet_HMR_4394 [cytosol] + 4.4587e-06 prot_P52789 [extracellular] => ADP [cytosol] + glucose-6-phosphate [cytosol]
   Genes: HK2

122. (No1)
   beta-D-glucose [cytosol] + 2.3148e-08 prot_Q96C23 [extracellular] => glucose [cytosol]
   Genes: GALM

123. (reversible) (No1)
   glucose [cytosol] + 2.3148e-08 prot_Q96C23 [extracellular] => beta-D-glucose [cytosol]
   Genes: GALM

124. (arm)
   ATP + beta-D-glucose => pmet_HMR_7746  (cytosol)
   Genes: HKDC1 or HK2

125. (No1)
   4.4587e-06 prot_Q2TB90 [extracellular] + pmet_HMR_7746 [cytosol] => ADP [cytosol] + beta-D-glucose-6-phosphate [cytosol]
   Genes: HKDC1

126. (No2)
   4.4587e-06 prot_P52789 [extracellular] + pmet_HMR_7746 [cytosol] => ADP [cytosol] + beta-D-glucose-6-phosphate [cytosol]
   Genes: HK2

127. (No1)
   ADP [cytosol] + beta-D-glucose [cytosol] + 2.3946e-06 prot_Q9BRR6 [extracellular] => AMP [cytosol] + beta-D-glucose-6-phosphate [cytosol]
   Genes: ADPGK

Subsystem: Glycolysis / Gluconeogenesis